D-ribose degradation in Halogeometricum borinquense DSM 11551

Class: Carbohydrate metabolism. Proteins placed by automatic annotation (unreviewed entries).

Sub-pathway: D-ribose 5-phosphate from beta-D-ribopyranose
Step 2 of 2: ribokinase (EC 2.7.1.15). Genes: rbsK (Hbor_34590, E4NUZ1)
  D-ribose + ATP = D-ribose 5-phosphate + ADP + H(+) [RHEA:13697]
